(R)-mevalonate degradation in Pollutimonas harenae

Class: Metabolic intermediate metabolism. Proteins placed by automatic annotation (unreviewed entries).

Sub-pathway: (S)-3-hydroxy-3-methylglutaryl-CoA from (R)-mevalonate
Step 1 of 1: hydroxymethylglutaryl-CoA reductase (EC 1.1.1.88). Genes: H0A62_09625 (A0A853H0K5)
  (R)-mevalonate + 2 NAD(+) + CoA = (3S)-3-hydroxy-3-methylglutaryl-CoA + 2 NADH + 2 H(+) [RHEA:14833]
